One subsystem of 28087.13 (emmamglass/ProbioticsAndWomensHealth), a genome-scale metabolic model of Legionella sainthelensi: 11 reactions and 9 genes.
The model file names no subsystems; reactions are grouped by the subsystem or pathway that their identifiers have in BiGG, VMH, KEGG or MetaCyc, so a group may be only a fragment of its pathway.
Gene identifiers with a prefix, such as xtn:FD63_00170, appear to be sequence matches in KEGG and can belong to other species.

1. Protein-S Isoprenylcysteine O-Methyltransferase, EC 2.1.1.100
   Protein C-terminal S-farnesyl-L-cysteine + S-Adenosyl-L-methionine ⇌ Protein C-terminal S-farnesyl-L-cysteine methyl ester + S-Adenosyl-homocysteine  (cytosol)
   Genes: xtn:FD63_00170

2. (E)-4-hydroxy-3-methylbut-2-en-1-yl diphosphate reductase, EC 1.17.1.2
   1-Hydroxy-2-methyl-2-butenyl 4-diphosphate + NADH + H+ → DMAPP + H2O + NAD  (cytosol)
   Genes: sth:STH1670

3. (2E,6E)-farnesyl diphosphate synthetase, EC 2.5.1.1
   Isopentenyldiphosphate + DMAPP → PPi + H+ + Geranyldiphosphate  (cytosol)
   Genes: lsh:CAB17_07040

4. (2E,6E)-farnesyl diphosphate synthase, EC 2.5.1.10
   Geranyldiphosphate + Isopentenyldiphosphate → PPi + H+ + Farnesyldiphosphate  (cytosol)
   Genes: lsh:CAB17_07040

5. (2E,6E)-Farnesyl-Diphosphate:Isopentenyl-Diphosphate Farnesyltranstransferase (Adding 5 Isopentenyl Units), EC 2.5.1.90
   5 Isopentenyldiphosphate + Farnesyldiphosphate → 5 PPi + 5 H+ + Farnesylfarnesylgeraniol  (cytosol)
   Genes: lsh:CAB17_03540 or lsh:CAB17_00060

6. Isopentenylpyrophosphate Isomerase, EC 5.3.3.2
   Isopentenyldiphosphate ⇌ DMAPP  (cytosol)
   Genes: lsh:CAB17_05260

7. (E)-4-hydroxy-3-methylbut-2-en-1-yl diphosphate reductase, EC 1.17.1.2
   NADPH + H+ + 1-Hydroxy-2-methyl-2-butenyl 4-diphosphate → H2O + NADP + Isopentenyldiphosphate  (cytosol)
   Genes: sth:STH1670

8. Di-Trans,Poly-Cis-Decaprenyl-Diphosphate:Isopentenyl-Diphosphate, EC 2.5.1.31
   trans,trans,cis-Geranylgeranyl diphosphate + 7 Isopentenyldiphosphate → 7 PPi + 7 H+ + Bactoprenyl diphosphate  (cytosol)
   Genes: lsh:CAB17_00265

9. Hydroxymethylglutaryl-Coa Reductase, EC 1.1.1.88
   Mevalonic acid + 2 NAD + CoA ⇌ 2 NADH + 2 H+ + HMG-CoA  (cytosol)
   Genes: lsh:CAB17_15850

10. ATP:(R)-5-phosphomevalonate phosphotransferase, EC 2.7.4.2
   ATP + H+ + 5-phosphomevalonate ⇌ ADP + 5-diphosphomevalonate  (cytosol)

11. Atp:(R)-5-Diphosphomevalonate Carboxy-Lyase (Adding Atp; Isopentenyl-Diphosphate-Forming), EC 4.1.1.33
   5-diphosphomevalonate + ATP → Isopentenyldiphosphate + ADP + Phosphate + CO2  (cytosol)
   Genes: lsh:CAB17_15810

Subsystem: Terpenoid backbone biosynthesis